Regulon: 474101 targets
Species: Arabidopsis lyrata
Database: PlantRegMap
Method: promoter motif matches that lie in conserved elements or pass the FunTFBS conservation filter

Targets with a functional binding site (FunTFBS) (364):
479163, 350745, 920924, 944626, 481065, 496615, 356132, 481603, 488471, 492320, 472138, 935163, 932703, 496967, 494260, 918785, 495299, 470332, 313543, 931982, 475883, 916965, 474119, 480305, 942397,
472931, 926433, 493143, 939949, 315244, 940546, 485498, 479158, 487158, 941029, 483848, 497263, 472926, 473074, 942987, 476579, 489733, 937928, 318925, 939225, 481612, 492269, 486723, 480379, 482642,
481613, 493122, 919953, 906633, 485538, 926990, 921163, 496347, 931790, 472378, 944453, 914106, 901512, 935028, 485499, 481233, 944293, 935405, 486949, 477298, 332329, 322661, 486691, 924060, 891613,
927147, 933559, 944179, 928191, 950264, 929856, 470377, 472100, 328774, 942355, 891182, 476418, 937015, 951932, 487084, 950267, 891038, 497270, 923527, 945907, 928910, 912019, 479910, 484112, 495968,
479706, 481037, 471706, 933429, 903036, 491666, 496008, 490167, 928734, 927841, 490399, 495923, 493869, 892520, 494930, 931308, 486624, 915359, 934805, 477631, 485711, 489158, 915377, 471124, 472123,
944577, 931490, 940755, 477055, 946470, 947484, 482856, 329352, 926900, 475272, 929847, 938526, 470689, 319764, 482558, 941037, 927303, 909198, 471274, 479252, 496886, 470335, 483964, 496947, 899865,
476326, 943830, 938046, 481442, 927111, 936861, 350003, 478281, 478960, 484649, 494980, 487908, 489919, 487448, 472144, 942923, 950378, 935920, 491882, 485911, 930774, 321053, 943396, 485693, 486205,
472519, 894396, 899725, 481213, 491431, 951235, 483731, 926547, 494927, 486948, 497377, 934259, 357492, 920412, 485723, 474551, 486690, 943669, 486206, 942207, 474610, 935646, 471234, 943115, 481008,
940206, 920418, 938194, 494628, 941545, 358841, 922860, 335224, 472201, 470376, 932206, 941753, 316165, 478449, 495677, 488888, 478759, 930053, 923930, 926901, 941893, 929316, 931113, 930157, 474440,
483806, 495426, 951910, 490334, 482279, 333453, 496919, 942756, 915188, 482600, 471827, 929590, 477484, 496965, 928513, 474437, 483346, 482998, 485913, 352273, 950559, 477581, 951491, 901143, 925173,
326204, 488361, 470438, 900722, 887362, 496108, 491430, 483149, 941255, 890460, 901651, 476752, 944722, 491077, 497392, 486432, 951334, 490389, 946655, 921800, 471527, 920317, 481046, 944013, 328109,
926066, 489289, 494761, 945188, 496863, 922573, 478817, 951584, 490605, 482911, 941394, 896731, 473075, 327611, 492319, 486810, 478868, 485777, 327689, 474585, 494590, 476698, 930287, 489037, 483055,
495191, 944578, 484057, 920027, 492740, 932186, 470821, 905233, 476091, 486731, 912893, 933590, 493917, 945747, 483815, 332244, 944876, 946473, 470286, 484525, 479021, 951671, 488595, 894157, 474292,
945626, 486642, 912582, 478689, 477073, 478956, 474340, 949381, 931826, 476029, 489136, 358487, 489689, 491623, 485801, 496070, 933558, 474541, 488429, 480039, 479805, 475174, 923739, 924950, 496313,
483311, 915302, 476565, 475021, 471769, 472139, 483148, 353011, 490017, 894965, 320017, 480743, 941687, 475300

Targets with a motif in a conserved element (382):
943629, 949406, 486623, 482859, 932348, 313693, 470502, 915663, 495313, 915751, 929841, 483677, 476111, 949658, 479229, 478290, 927497, 926520, 888084, 902855, 941356, 472563, 482870, 945162, 490638,
937278, 311427, 345495, 334946, 471623, 944415, 937999, 486028, 932140, 483710, 943283, 935763, 490685, 476281, 893810, 481036, 496427, 911478, 487072, 491998, 909562, 476721, 949647, 951337, 486239,
929605, 951503, 930040, 479647, 944563, 314503, 948912, 484476, 482456, 900749, 485427, 895553, 943587, 481296, 927380, 472418, 487073, 485391, 495701, 494838, 480844, 482436, 949764, 487080, 493180,
488460, 472499, 904129, 916775, 915590, 471533, 488304, 937611, 482406, 900346, 494333, 350938, 921726, 495319, 317768, 491173, 942557, 479469, 489362, 943350, 483604, 484507, 927846, 359413, 481659,
326139, 930116, 314874, 345506, 949887, 479172, 483032, 950248, 472406, 924056, 896591, 494620, 478877, 921722, 487699, 483695, 928723, 931998, 482845, 471721, 931629, 483904, 934425, 927619, 931690,
927618, 482552, 888526, 487999, 328475, 485438, 488158, 480865, 490030, 484022, 321132, 487773, 900580, 894792, 897674, 492051, 944176, 939686, 471773, 485129, 951606, 494878, 939358, 915047, 332982,
473695, 472441, 490844, 493658, 889863, 920054, 947440, 484963, 924738, 334507, 496694, 477358, 486866, 495242, 482407, 471910, 479482, 902795, 920215, 484143, 489817, 491951, 477121, 934547, 328078,
951862, 495515, 895168, 938123, 496651, 316768, 901436, 476940, 950749, 496172, 496246, 898576, 928962, 494137, 477198, 945018, 495950, 493326, 326742, 471036, 477264, 918538, 483709, 944750, 326110,
946362, 928390, 475189, 483675, 478007, 470379, 330253, 350872, 922127, 482813, 334956, 329411, 911414, 491776, 920040, 332429, 474093, 474484, 474686, 918162, 478832, 358300, 944575, 334708, 921733,
479603, 479911, 904392, 944141, 344504, 496171, 493559, 471628, 490157, 493268, 478742, 479750, 941423, 931996, 943720, 491332, 942354, 491614, 481085, 320665, 470878, 906742, 478291, 938496, 490906,
473951, 913857, 480926, 495645, 332862, 912183, 474229, 473493, 334053, 950127, 481139, 472192, 495890, 481950, 331885, 473885, 923767, 951353, 941243, 475225, 927989, 488208, 944170, 480852, 488566,
486933, 485023, 493227, 345509, 481634, 488907, 888198, 486945, 478288, 486880, 946522, 327853, 934625, 496448, 481007, 491566, 931988, 335174, 496351, 496048, 495853, 492324, 930661, 488722, 904498,
947862, 482253, 903003, 940852, 890088, 482003, 491272, 491611, 481980, 922801, 487058, 895846, 915648, 485280, 949843, 492917, 477311, 489502, 478737, 489250, 924047, 493483, 482777, 928388, 925037,
483456, 910941, 496564, 951545, 481404, 477973, 921778, 479265, 485209, 914847, 495179, 938800, 947661, 491811, 946663, 889762, 900858, 915316, 888307, 470730, 488237, 496922, 947481, 950946, 321547,
483960, 483083, 926497, 937802, 477443, 943769, 487667, 324042, 944205, 470378, 481060, 488633, 489356, 932150, 325332, 332733, 495312, 477600, 321464, 895432, 319027, 912469, 940828, 923621, 900584,
475522, 319024, 472247, 474037, 941278, 924940, 495225
